7-cyano-7-deazaguanine biosynthesis in Pseudohongiella acticola

Class: Purine metabolism. Proteins placed by automatic annotation (unreviewed entries).

Member: 6-carboxytetrahydropterin synthase (EC 4.1.2.50). Genes: PHACT_13255 (A0A1E8CGG8), PHACT_13625 (A0A1E8CGI1)
  7,8-dihydroneopterin 3'-triphosphate + H2O = 6-carboxy-5,6,7,8-tetrahydropterin + triphosphate + acetaldehyde + 2 H(+) [RHEA:27966]
Member: 7-carboxy-7-deazaguanine synthase (EC 4.3.99.3). Genes: queE (PHACT_13350, A0A1E8CGK6)
  6-carboxy-5,6,7,8-tetrahydropterin + H(+) = 7-carboxy-7-carbaguanine + NH4(+) [RHEA:27974]
Member: 7-cyano-7-deazaguanine synthase (EC 6.3.4.20). Genes: queC (PHACT_13345, A0A1E8CGA8)
  7-carboxy-7-carbaguanine + NH4(+) + 2 ATP = 7-cyano-7-carbaguanine + 2 AMP + 2 diphosphate + 2 H(+) [RHEA:27982]
